Organism: Sus scrofa

Ligands in cell-cell communication lists:
1. CLEC2B: listed by ConnectomeDB2025; inferred from the human pair; PMID 17057721, 23929856

Receptor: KLRF1